Organism: [Clostridium] scindens ATCC 35704. Proteins placed by automatic annotation (unreviewed entries).

Member: tRNA-guanosine(34) preQ1 transglycosylase (EC 2.4.2.29). Genes: tgt (HDCHBGLK_02819, B0NBB7)
  7-aminomethyl-7-carbaguanine + guanosine(34) in tRNA = 7-aminomethyl-7-carbaguanosine(34) in tRNA + guanine [RHEA:24104]
Member: S-adenosylmethionine:tRNA ribosyltransferase-isomerase (EC 2.4.99.17). Genes: queA (HDCHBGLK_00140, B0NJ87)
  7-aminomethyl-7-carbaguanosine(34) in tRNA + S-adenosyl-L-methionine = epoxyqueuosine(34) in tRNA + adenine + L-methionine + 2 H(+) [RHEA:32155]
Member: epoxyqueuosine reductase (EC 1.17.99.6). Genes: queH (HDCHBGLK_03227, B0ND09)
  epoxyqueuosine(34) in tRNA + AH2 = queuosine(34) in tRNA + A + H2O [RHEA:32159]

Pathway: tRNA-queuosine biosynthesis (trna modification) in [Clostridium] scindens ATCC 35704.
